One subsystem of EMBL GEMs Derxia gummosa DSM 723, a genome-scale metabolic model of Derxia gummosa DSM 723: 10 reactions and 13 genes.
The model file names no subsystems; reactions are grouped by the subsystem or pathway that their identifiers have in BiGG, VMH, KEGG or MetaCyc, so a group may be only a fragment of its pathway.

1. Acetate kinase, EC 2.7.2.15
   Acetate + ATP <=> Acetyl phosphate + ADP  (cytosol)
   Genes: WP_028312929.1 or WP_028313010.1 or WP_034410959.1

2. Phosphotransacetylase, EC 2.3.1.8
   Acetyl-CoA + Phosphate <=> Acetyl phosphate + CoA  (cytosol)
   Genes: WP_084545381.1

3. Acetyl-CoA synthetase, EC 6.2.1.1
   Acetate + ATP + CoA => Acetyl-CoA + AMP + Diphosphate  (cytosol)
   Genes: WP_028312770.1

4. Acetaldehyde dehydrogenase (acetylating), EC 1.2.1.10
   Acetaldehyde + CoA + NAD+ <=> Acetyl-CoA + H+ + NADH  (cytosol)
   Genes: WP_028311570.1 or WP_051378750.1

5. Succinyl-CoA:acetate CoA transferase, EC 2.8.3.18
   Acetate + Succinyl-CoA <=> Acetyl-CoA + Succinate  (cytosol)
   Genes: WP_084544796.1

6. Aldose reductase (acetol)
   Acetol + H+ + NADPH => (S)-Propane-1,2-diol + NADP+  (cytosol)

7. D-Lactaldehyde NAD+ oxidoreductase (glutathione-formylating)
   Reduced glutathione + D-Lactaldehyde + NAD+ <=> H+ + (R)-S-Lactoylglutathione + NADH  (cytosol)
   Genes: WP_028312273.1 or WP_084545184.1

8. Oxaloacetate decarboxylase, EC 4.1.1.3
   H+ + Oxaloacetate => CO2 + Pyruvate  (cytosol)
   Genes: WP_028312695.1

9. Alcohol dehydrogenase  reverse rxn  acetaldehyde   ethanol, EC 1.1.1.71
   Acetaldehyde + H+ + NADH => Ethanol + NAD+  (cytosol)
   Genes: WP_028310028.1 or WP_028311974.1

10. Alcohol dehydrogenase (ethanol), EC 1.1.1.71
   Ethanol + NAD+ <=> Acetaldehyde + H+ + NADH  (cytosol)
   Genes: WP_028310028.1 or WP_028311974.1

Subsystem: Pyruvate metabolism